Regulon: Cagra.0568s0175 targets
Species: Capsella grandiflora
Database: PlantRegMap
Method: promoter scan with the factor's binding motif, no further support

Genes with the motif in their promoter (790):
Cagra.3166s0063, Cagra.7393s0015, Cagra.1508s0030, Cagra.0062s0028, Cagra.3181s0012, Cagra.1597s0020, Cagra.1390s0004, Cagra.10427s0022, Cagra.1472s0004, Cagra.1696s0030, Cagra.0084s0083, Cagra.1822s0074, Cagra.4824s0004, Cagra.0005s0008, Cagra.4003s0036, Cagra.5476s0004, Cagra.2007s0006, Cagra.4290s0021, Cagra.3373s0062, Cagra.0352s0021, Cagra.1226s0045, Cagra.0450s0021, Cagra.5414s0028, Cagra.1838s0028, Cagra.0086s0017,
Cagra.9338s0001, Cagra.0664s0038, Cagra.4909s0046, Cagra.2236s0033, Cagra.12076s0008, Cagra.2641s0013, Cagra.0450s0025, Cagra.5518s0001, Cagra.2027s0005, Cagra.4845s0006, Cagra.3545s0001, Cagra.0596s0046, Cagra.0255s0017, Cagra.6133s0010, Cagra.2506s0003, Cagra.7623s0002, Cagra.1671s0404, Cagra.2174s0003, Cagra.2281s0017, Cagra.12398s0003, Cagra.0068s0013, Cagra.1517s0023, Cagra.1671s0219, Cagra.0799s0067, Cagra.6254s0025,
Cagra.0003s0018, Cagra.2539s0003, Cagra.1725s0130, Cagra.5105s0005, Cagra.0664s0029, Cagra.0887s0006, Cagra.5905s0001, Cagra.2346s0024, Cagra.1655s0065, Cagra.0086s0027, Cagra.0154s0013, Cagra.11315s0002, Cagra.1714s0011, Cagra.17706s0001, Cagra.0562s0051, Cagra.12929s0001, Cagra.0531s0010, Cagra.13082s0001, Cagra.0686s0047, Cagra.3166s0010, Cagra.2381s0018, Cagra.0003s0028, Cagra.0026s0003, Cagra.5118s0036, Cagra.0802s0004,
Cagra.0906s0013, Cagra.0596s0012, Cagra.9601s0001, Cagra.2519s0001, Cagra.3418s0008, Cagra.1961s0017, Cagra.19658s0001, Cagra.1268s0052, Cagra.1085s0054, Cagra.1157s0024, Cagra.1968s0020, Cagra.0402s0022, Cagra.0891s0080, Cagra.2494s0011, Cagra.1952s0026, Cagra.0799s0068, Cagra.1782s0001, Cagra.0897s0019, Cagra.2622s0014, Cagra.0824s0031, Cagra.0917s0058, Cagra.2961s0011, Cagra.0342s0044, Cagra.5224s0001, Cagra.1742s0021,
Cagra.1365s0072, Cagra.0202s0004, Cagra.2197s0005, Cagra.19594s0003, Cagra.2337s0004, Cagra.1062s0008, Cagra.3267s0001, Cagra.1968s0062, Cagra.9128s0003, Cagra.1968s0019, Cagra.1262s0024, Cagra.4031s0004, Cagra.1626s0004, Cagra.1317s0057, Cagra.1707s0011, Cagra.3217s0004, Cagra.4909s0034, Cagra.3954s0032, Cagra.1822s0011, Cagra.11433s0001, Cagra.5458s0001, Cagra.0690s0018, Cagra.10427s0026, Cagra.1150s0027, Cagra.0612s0041,
Cagra.2098s0057, Cagra.0342s0058, Cagra.17208s0001, Cagra.12113s0007, Cagra.0389s0012, Cagra.23565s0009, Cagra.2611s0002, Cagra.1914s0015, Cagra.1671s0399, Cagra.0216s0007, Cagra.1399s0003, Cagra.2231s0004, Cagra.2179s0043, Cagra.1264s0013, Cagra.13153s0001, Cagra.0549s0003, Cagra.7053s0023, Cagra.2453s0002, Cagra.0878s0016, Cagra.0684s0032, Cagra.1365s0107, Cagra.1968s0042, Cagra.2481s0010, Cagra.0380s0071, Cagra.2625s0008,
Cagra.16484s0001, Cagra.2240s0044, Cagra.0259s0002, Cagra.2350s0020, Cagra.1968s0157, Cagra.2961s0040, Cagra.1981s0041, Cagra.5497s0023, Cagra.0352s0034, Cagra.25895s0002, Cagra.9701s0002, Cagra.2350s0090, Cagra.2961s0039, Cagra.0716s0049, Cagra.1078s0007, Cagra.7526s0029, Cagra.24093s0001, Cagra.0716s0025, Cagra.2920s0011, Cagra.2238s0008, Cagra.3675s0008, Cagra.0925s0025, Cagra.3517s0049, Cagra.1336s0001, Cagra.0605s0078,
Cagra.0410s0004, Cagra.0430s0021, Cagra.1890s0002, Cagra.1968s0030, Cagra.4482s0001, Cagra.15171s0002, Cagra.3706s0004, Cagra.0134s0005, Cagra.4006s0014, Cagra.2350s0106, Cagra.2281s0021, Cagra.13768s0010, Cagra.0578s0085, Cagra.1961s0029, Cagra.2636s0001, Cagra.1626s0015, Cagra.5118s0042, Cagra.1561s0048, Cagra.0664s0070, Cagra.2098s0015, Cagra.2117s0026, Cagra.6263s0010, Cagra.0265s0005, Cagra.27189s0001, Cagra.13895s0001,
Cagra.0664s0059, Cagra.5211s0002, Cagra.0542s0035, Cagra.1961s0058, Cagra.0568s0140, Cagra.13766s0001, Cagra.8658s0002, Cagra.2925s0046, Cagra.1642s0012, Cagra.0255s0012, Cagra.1433s0001, Cagra.0096s0031, Cagra.0946s0007, Cagra.4247s0018, Cagra.1131s0002, Cagra.10510s0008, Cagra.0404s0013, Cagra.3181s0007, Cagra.0050s0114, Cagra.0701s0030, Cagra.0301s0105, Cagra.3793s0013, Cagra.0568s0013, Cagra.0568s0192, Cagra.0824s0063,
Cagra.1670s0007, Cagra.0926s0071, Cagra.15018s0005, Cagra.3517s0022, Cagra.0495s0040, Cagra.2625s0005, Cagra.0342s0040, Cagra.1850s0015, Cagra.2240s0046, Cagra.1365s0033, Cagra.18121s0005, Cagra.2784s0004, Cagra.5736s0001, Cagra.0925s0024, Cagra.11598s0007, Cagra.0891s0088, Cagra.0891s0010, Cagra.0568s0070, Cagra.3432s0001, Cagra.2519s0043, Cagra.18565s0001, Cagra.0596s0011, Cagra.26726s0001, Cagra.3132s0012, Cagra.1968s0086,
Cagra.0876s0038, Cagra.0096s0077, Cagra.4093s0026, Cagra.4239s0002, Cagra.8193s0001, Cagra.18388s0001, Cagra.0926s0082, Cagra.4395s0157, Cagra.30350s0001, Cagra.2240s0038, Cagra.9490s0006, Cagra.0568s0193, Cagra.14813s0005, Cagra.1013s0005, Cagra.6617s0008, Cagra.14923s0001, Cagra.1826s0001, Cagra.3166s0035, Cagra.1262s0023, Cagra.0007s0078, Cagra.2973s0001, Cagra.1671s0106, Cagra.0363s0001, Cagra.2600s0001, Cagra.1995s0011,
Cagra.2179s0052, Cagra.0450s0006, Cagra.2238s0055, Cagra.27254s0001, Cagra.2374s0020, Cagra.7750s0001, Cagra.1111s0023, Cagra.5414s0044, Cagra.1671s0405, Cagra.0239s0019, Cagra.0846s0023, Cagra.3375s0003, Cagra.0897s0018, Cagra.0906s0028, Cagra.0964s0010, Cagra.1968s0108, Cagra.2495s0019, Cagra.0026s0032, Cagra.1036s0053, Cagra.0568s0069, Cagra.2836s0001, Cagra.0716s0041, Cagra.6133s0030, Cagra.3126s0020, Cagra.2117s0033,
Cagra.3375s0001, Cagra.11546s0006, Cagra.7592s0001, Cagra.1891s0003, Cagra.2641s0022, Cagra.0096s0024, Cagra.1671s0051, Cagra.0698s0021, Cagra.9781s0002, Cagra.5476s0005, Cagra.0690s0032, Cagra.1642s0004, Cagra.3517s0042, Cagra.2641s0005, Cagra.0712s0005, Cagra.3696s0007, Cagra.20753s0001, Cagra.3631s0004, Cagra.2097s0002, Cagra.0578s0077, Cagra.13596s0005, Cagra.1261s0007, Cagra.0301s0078, Cagra.4936s0002, Cagra.0007s0018,
Cagra.4395s0003, Cagra.2882s0005, Cagra.3359s0008, Cagra.0897s0005, Cagra.0751s0033, Cagra.0866s0001, Cagra.1961s0054, Cagra.5118s0037, Cagra.0239s0015, Cagra.0897s0020, Cagra.0228s0048, Cagra.1587s0001, Cagra.3134s0002, Cagra.13365s0007, Cagra.4243s0021, Cagra.0316s0081, Cagra.1398s0028, Cagra.29993s0001, Cagra.2235s0029, Cagra.1226s0105, Cagra.0824s0062, Cagra.5627s0001, Cagra.1619s0003, Cagra.0964s0001, Cagra.0946s0023,
Cagra.6617s0004, Cagra.0090s0014, Cagra.0007s0015, Cagra.21096s0003, Cagra.0824s0030, Cagra.0686s0026, Cagra.1914s0008, Cagra.3125s0012, Cagra.1961s0001, Cagra.0434s0063, Cagra.0084s0019, Cagra.0926s0101, Cagra.2925s0001, Cagra.0086s0043, Cagra.2179s0053, Cagra.1398s0030, Cagra.4415s0001, Cagra.2969s0008, Cagra.6206s0001, Cagra.3821s0002, Cagra.0487s0012, Cagra.12043s0002, Cagra.1671s0151, Cagra.1772s0028, Cagra.3527s0003,
Cagra.7286s0012, Cagra.6160s0028, Cagra.6133s0034, Cagra.0352s0037, Cagra.0495s0010, Cagra.8372s0012, Cagra.0698s0001, Cagra.2383s0009, Cagra.0434s0052, Cagra.0926s0050, Cagra.0690s0011, Cagra.0993s0043, Cagra.2098s0078, Cagra.17341s0002, Cagra.20583s0001, Cagra.3793s0015, Cagra.0248s0013, Cagra.4153s0005, Cagra.3181s0014, Cagra.5323s0004, Cagra.1508s0006, Cagra.0007s0003, Cagra.6845s0021, Cagra.0342s0033, Cagra.4093s0029,
Cagra.2481s0009, Cagra.1317s0051, Cagra.1671s0333, Cagra.0716s0042, Cagra.1329s0004, Cagra.0173s0011, Cagra.24786s0002, Cagra.0824s0028, Cagra.0917s0057, Cagra.5597s0001, Cagra.0799s0095, Cagra.6925s0001, Cagra.3427s0002, Cagra.1472s0009, Cagra.0007s0064, Cagra.23981s0002, Cagra.5055s0002, Cagra.1670s0027, Cagra.0001s0007, Cagra.0686s0028, Cagra.3373s0018, Cagra.0605s0072, Cagra.12428s0004, Cagra.6170s0011, Cagra.3782s0006,
Cagra.13923s0001, Cagra.6456s0003, Cagra.1734s0001, Cagra.0917s0050, Cagra.1822s0013, Cagra.4396s0054, Cagra.2637s0004, Cagra.2374s0047, Cagra.0566s0016, Cagra.2969s0009, Cagra.7937s0002, Cagra.8996s0018, Cagra.2519s0025, Cagra.0917s0029, Cagra.16435s0015, Cagra.4137s0006, Cagra.0228s0015, Cagra.2240s0039, Cagra.9757s0004, Cagra.4395s0073, Cagra.4138s0043, Cagra.3534s0001, Cagra.0993s0037, Cagra.3723s0001, Cagra.1062s0061,
Cagra.0757s0003, Cagra.1961s0048, Cagra.14108s0003, Cagra.2675s0001, Cagra.0334s0002, Cagra.1265s0001, Cagra.1150s0036, Cagra.1670s0028, Cagra.0570s0005, Cagra.4902s0005, Cagra.2098s0014, Cagra.1004s0003, Cagra.2925s0045, Cagra.2489s0004, Cagra.6034s0004, Cagra.3325s0008, Cagra.6307s0006, Cagra.1629s0093, Cagra.3784s0001, Cagra.1504s0055, Cagra.4331s0005, Cagra.2098s0082, Cagra.8248s0008, Cagra.5641s0059, Cagra.2108s0001,
Cagra.0090s0007, Cagra.0450s0019, Cagra.0568s0103, Cagra.2849s0012, Cagra.4082s0018, Cagra.0578s0018, Cagra.1508s0133, Cagra.3527s0023, Cagra.15822s0006, Cagra.3132s0025, Cagra.1626s0049, Cagra.4031s0010, Cagra.1636s0007, Cagra.2374s0048, Cagra.0334s0022, Cagra.1561s0029, Cagra.0493s0001, Cagra.0993s0099, Cagra.2117s0030, Cagra.0834s0054, Cagra.0753s0041, Cagra.1561s0027, Cagra.4290s0019, Cagra.7526s0022, Cagra.5996s0002,
Cagra.4395s0190, Cagra.1390s0002, Cagra.2171s0017, Cagra.2494s0020, Cagra.0495s0029, Cagra.1209s0013, Cagra.5954s0010, Cagra.5641s0006, Cagra.17308s0002, Cagra.3373s0011, Cagra.1757s0012, Cagra.9017s0007, Cagra.0570s0015, Cagra.2494s0012, Cagra.0568s0066, Cagra.0691s0006, Cagra.12804s0006, Cagra.1968s0010, Cagra.0301s0094, Cagra.6952s0016, Cagra.2369s0001, Cagra.17555s0001, Cagra.0402s0011, Cagra.6617s0013, Cagra.3517s0007,
Cagra.0568s0189, Cagra.0537s0029, Cagra.0876s0039, Cagra.1209s0005, Cagra.0114s0057, Cagra.1261s0013, Cagra.2175s0044, Cagra.7102s0001, Cagra.0612s0094, Cagra.25917s0004, Cagra.0824s0085, Cagra.22929s0002, Cagra.4247s0012, Cagra.0812s0030, Cagra.2097s0015, Cagra.0824s0086, Cagra.0450s0005, Cagra.1365s0093, Cagra.0248s0016, Cagra.0917s0071, Cagra.11075s0001, Cagra.5017s0006, Cagra.0569s0001, Cagra.0448s0027, Cagra.2848s0009,
Cagra.10304s0007, Cagra.3373s0042, Cagra.4290s0001, Cagra.2117s0018, Cagra.3807s0037, Cagra.0726s0001, Cagra.2281s0016, Cagra.2374s0065, Cagra.2235s0017, Cagra.2346s0005, Cagra.14571s0010, Cagra.3132s0027, Cagra.0447s0005, Cagra.2117s0023, Cagra.8472s0002, Cagra.2350s0089, Cagra.0851s0001, Cagra.0799s0035, Cagra.2186s0002, Cagra.0578s0046, Cagra.1637s0002, Cagra.17216s0002, Cagra.9709s0001, Cagra.3631s0003, Cagra.7309s0002,
Cagra.8649s0001, Cagra.1671s0136, Cagra.5118s0027, Cagra.16435s0014, Cagra.1194s0040, Cagra.0551s0042, Cagra.0007s0079, Cagra.4395s0170, Cagra.0926s0065, Cagra.3528s0017, Cagra.17470s0001, Cagra.0664s0078, Cagra.3373s0017, Cagra.1365s0106, Cagra.1367s0001, Cagra.5647s0049, Cagra.1968s0156, Cagra.0839s0007, Cagra.4553s0004, Cagra.0925s0017, Cagra.9217s0020, Cagra.0483s0027, Cagra.4395s0198, Cagra.7250s0009, Cagra.3501s0115,
Cagra.0925s0050, Cagra.14503s0005, Cagra.1671s0367, Cagra.0301s0093, Cagra.2495s0001, Cagra.4395s0072, Cagra.21612s0001, Cagra.0851s0003, Cagra.4395s0011, Cagra.1986s0006, Cagra.3418s0014, Cagra.0043s0004, Cagra.1535s0012, Cagra.0068s0005, Cagra.3160s0002, Cagra.3356s0005, Cagra.5070s0010, Cagra.0316s0003, Cagra.14982s0007, Cagra.0906s0026, Cagra.1725s0065, Cagra.2897s0027, Cagra.1383s0016, Cagra.1725s0133, Cagra.16899s0001,
Cagra.15591s0003, Cagra.1365s0028, Cagra.6677s0006, Cagra.1968s0115, Cagra.9017s0004, Cagra.6170s0010, Cagra.1968s0072, Cagra.1378s0004, Cagra.4539s0002, Cagra.8839s0002, Cagra.7354s0011, Cagra.0922s0008, Cagra.9785s0006, Cagra.3125s0009, Cagra.17308s0005, Cagra.5249s0002, Cagra.5346s0002, Cagra.12117s0009, Cagra.5224s0007, Cagra.0570s0025, Cagra.0605s0027, Cagra.21433s0002, Cagra.1125s0012, Cagra.0301s0075, Cagra.1891s0021,
Cagra.7352s0013, Cagra.0897s0004, Cagra.8164s0004, Cagra.1822s0078, Cagra.1508s0154, Cagra.0686s0079, Cagra.0666s0025, Cagra.1655s0047, Cagra.2097s0026, Cagra.2849s0011, Cagra.1365s0126, Cagra.8477s0009, Cagra.0050s0006, Cagra.0239s0065, Cagra.18069s0001, Cagra.1085s0024, Cagra.2848s0069, Cagra.4714s0002, Cagra.3132s0024, Cagra.8632s0011, Cagra.20595s0001, Cagra.1131s0003, Cagra.0154s0037, Cagra.2231s0022, Cagra.8457s0001,
Cagra.1655s0010, Cagra.10962s0003, Cagra.0430s0036, Cagra.2238s0039, Cagra.0228s0043, Cagra.0690s0056, Cagra.0495s0037, Cagra.2197s0014, Cagra.0909s0007, Cagra.10304s0006, Cagra.0483s0088, Cagra.3553s0002, Cagra.9616s0005, Cagra.14642s0001, Cagra.0430s0018, Cagra.0578s0083, Cagra.0568s0086, Cagra.1912s0008, Cagra.3501s0096, Cagra.3756s0013, Cagra.0402s0033, Cagra.0664s0022, Cagra.14988s0001, Cagra.0069s0006, Cagra.3678s0002,
Cagra.3957s0022, Cagra.2098s0046, Cagra.2235s0034, Cagra.1626s0016, Cagra.0193s0002, Cagra.0542s0008, Cagra.0946s0008, Cagra.1681s0017, Cagra.1671s0003, Cagra.0535s0005, Cagra.2252s0001, Cagra.0483s0087, Cagra.1914s0026, Cagra.23712s0001, Cagra.3166s0021, Cagra.0596s0047, Cagra.1085s0005, Cagra.2418s0029, Cagra.5641s0028, Cagra.3744s0009, Cagra.7354s0006, Cagra.0402s0050, Cagra.3924s0019, Cagra.3356s0044, Cagra.0255s0013,
Cagra.8996s0017, Cagra.6652s0001, Cagra.6133s0011, Cagra.0568s0056, Cagra.0664s0030, Cagra.2198s0001, Cagra.0104s0019, Cagra.0255s0037, Cagra.0380s0002, Cagra.4082s0030, Cagra.0612s0040, Cagra.1968s0046, Cagra.5323s0005, Cagra.4395s0210, Cagra.2567s0002, Cagra.1305s0009, Cagra.0167s0012, Cagra.1838s0027, Cagra.0568s0081, Cagra.27435s0001, Cagra.0503s0004, Cagra.1822s0073, Cagra.1043s0029, Cagra.0853s0001, Cagra.0824s0129,
Cagra.0094s0017, Cagra.23892s0001, Cagra.3514s0019, Cagra.1262s0032, Cagra.0133s0087, Cagra.0664s0006, Cagra.3373s0022, Cagra.0926s0100, Cagra.14421s0001, Cagra.4808s0001, Cagra.1772s0027, Cagra.0380s0083, Cagra.2564s0022, Cagra.2238s0097, Cagra.0712s0017, Cagra.0345s0004, Cagra.1671s0005, Cagra.0946s0001, Cagra.1884s0011, Cagra.4497s0012, Cagra.2675s0008, Cagra.12609s0004, Cagra.24395s0001, Cagra.6624s0037, Cagra.0114s0015,
Cagra.6400s0002, Cagra.1671s0237, Cagra.0068s0008, Cagra.1194s0043, Cagra.3807s0004, Cagra.19062s0002, Cagra.1226s0104, Cagra.2494s0019, Cagra.17175s0002, Cagra.0316s0053, Cagra.1757s0009, Cagra.24786s0003, Cagra.1365s0034, Cagra.12804s0009, Cagra.8996s0003
